Organism: Planctopirus hydrillae. Proteins placed by automatic annotation (unreviewed entries).

Sub-pathway: glycine from L-serine
Step 1 of 1: glycine hydroxymethyltransferase (EC 2.1.2.1). Genes: glyA (A6X21_13995, A0A1C3E4I0)
  (6R)-5,10-methylene-5,6,7,8-tetrahydrofolate + glycine + H2O = (6S)-5,6,7,8-tetrahydrofolate + L-serine [RHEA:15481]

Pathway: glycine biosynthesis (amino-acid biosynthesis) in Planctopirus hydrillae.
